Phosphatidylethanolamine biosynthesis in Ectothiorhodospira haloalkaliphila

Class: Phospholipid metabolism. Proteins placed by automatic annotation (unreviewed entries).

Sub-pathway: phosphatidylethanolamine from CDP-diacylglycerol
Step 2 of 2: phosphatidylserine decarboxylase (EC 4.1.1.65). Genes: psd (M911_05890, W8KT80)
  a 1,2-diacyl-sn-glycero-3-phospho-L-serine + H(+) = a 1,2-diacyl-sn-glycero-3-phosphoethanolamine + CO2 [RHEA:20828]
